Clusters of the STRING functional association network
Organism: Ruminococcus flavefaciens

Mixed, incl. This entry represents the core domain of the ferrous iron (Fe2+) transport protein FeoA found in bacteria. This domain also occurs at the C-terminus in related proteins. The transporter Feo is composed of three proteins: FeoA a small, soluble ..., and Nucleoside recognition: SFW50521.1, SFW50547.1, SFW50555.1, SFW50564.1, SFW50580.1, SFW50587.1, SFW50596.1, SFW50604.1, SFW50614.1, SFW24092.1
This entry represents the core domain of the ferrous iron (Fe2+) transport protein FeoA found in bacteria. This domain also occurs at the C-terminus in related proteins. The transporter Feo is composed of three proteins: FeoA a small, soluble ..., and Nucleoside recognition: SFW50587.1, SFW50596.1, SFW50604.1, SFW50614.1, SFW24092.1
Mixed, incl. Pseudouridine synthase, RluC/RluD, and RNA 2-O ribose methyltransferase substrate binding: SFW11563.1, rsfS, engB, SFW14539.1, SFW27505.1
Mostly uncharacterized, incl. CobW/HypB/UreG, nucleotide-binding domain, and ATP-binding cassette (ABC) transporter complex: SFW50430.1, SFW12247.1, SFW24328.1, SFW24341.1, SFW24364.1, sigI, SFW24423.1, SFW24432.1, SFW24445.1, SFW24459.1, SFW24474.1, SFW30889.1, SFW33783.1, SFW33791.1, SFW33804.1, SFW33815.1, SFW33824.1, SFW39997.1, SFW42756.1, SFW42781.1, SFW42824.1
Mixed, incl. ATP-binding cassette (ABC) transporter complex, and Cell adhesion: SFW50430.1, SFW12247.1, SFW24328.1, SFW24341.1, SFW24364.1, sigI, SFW24423.1, SFW24432.1, SFW24445.1, SFW24459.1, SFW24474.1
ATP-binding cassette (ABC) transporter complex, and Cell adhesion: SFW50430.1, SFW24423.1, SFW24432.1, SFW24445.1, SFW24459.1
Mixed, incl. Flagellar assembly, and Fructose and mannose metabolism: SFW12247.1, SFW24328.1, SFW24341.1, SFW24364.1, sigI
CobW/HypB/UreG, nucleotide-binding domain, and Alpha/beta hydrolase fold: SFW30889.1, SFW33783.1, SFW33791.1, SFW33804.1, SFW39997.1
Mixed, incl. Symporter activity, and AAA domain: SFW50148.1, SFW50342.1, SFW53235.1, SFW54673.1, SFW54687.1, SFW12435.1, SFW12464.1, SFW12474.1, SFW12485.1, SFW12496.1, SFW12508.1, SFW13301.1, SFW13317.1, SFW22394.1, SFW22408.1, SFW22418.1, SFW22432.1, SFW22444.1, SFW22496.1, SFW22509.1, SFW22520.1, SFW22859.1, SFW28194.1, SFW28719.1, SFW28728.1, SFW28751.1, SFW28771.1, SFW28783.1, SFW28795.1, SFW29768.1, SFW29780.1, SFW37329.1, SFW37341.1, SFW42203.1, SFW42213.1, SFW42226.1, SFW42237.1, SFW42294.1, SFW42306.1, SFW46306.1, SFW47138.1, SFW48945.1
Mixed, incl. Symporter activity, and AAA domain: SFW50148.1, SFW50342.1, SFW53235.1, SFW54673.1, SFW54687.1, SFW12435.1, SFW12464.1, SFW12474.1, SFW12485.1, SFW12496.1, SFW12508.1, SFW13301.1, SFW13317.1, SFW22394.1, SFW22408.1, SFW22418.1, SFW22432.1, SFW22444.1, SFW22496.1, SFW22509.1, SFW22520.1, SFW22859.1, SFW28194.1, SFW28751.1, SFW29768.1, SFW29780.1, SFW37329.1, SFW37341.1, SFW42203.1, SFW42213.1, SFW42226.1, SFW42237.1, SFW42294.1, SFW42306.1, SFW46306.1, SFW47138.1, SFW48945.1
Mixed, incl. AAA domain, and Helix-turn-helix XRE-family like proteins: SFW50342.1, SFW54673.1, SFW54687.1, SFW22394.1, SFW22408.1, SFW22418.1, SFW22432.1, SFW22444.1, SFW22496.1, SFW22509.1, SFW22520.1, SFW22859.1, SFW28194.1, SFW28751.1, SFW29768.1, SFW29780.1, SFW37341.1, SFW47138.1, SFW48945.1
AAA domain, and Helix-turn-helix XRE-family like proteins: SFW50342.1, SFW22496.1, SFW22509.1, SFW22520.1, SFW22859.1, SFW28194.1, SFW28751.1, SFW29768.1, SFW29780.1, SFW37341.1, SFW47138.1, SFW48945.1
AAA domain, and Helix-turn-helix XRE-family like proteins: SFW50342.1, SFW22859.1, SFW28194.1, SFW28751.1, SFW37341.1, SFW47138.1, SFW48945.1
WYL domain, and RNA ligase activity: SFW22394.1, SFW22408.1, SFW22418.1, SFW22432.1, SFW22444.1
Mixed, incl. Symporter activity, and MBOAT, membrane-bound O-acyltransferase family: SFW50148.1, SFW53235.1, SFW12435.1, SFW12464.1, SFW12474.1, SFW12485.1, SFW12496.1, SFW12508.1, SFW13301.1, SFW13317.1, SFW42203.1, SFW42213.1, SFW42226.1, SFW42237.1, SFW42294.1, SFW42306.1, SFW46306.1
Mixed, incl. MBOAT, membrane-bound O-acyltransferase family, and Protein kinase domain: SFW12435.1, SFW12464.1, SFW12474.1, SFW12485.1, SFW12496.1, SFW12508.1, SFW42203.1, SFW42213.1, SFW42226.1, SFW42294.1, SFW42306.1
Mixed, incl. Biosynthesis of ansamycins, and MBOAT, membrane-bound O-acyltransferase family: SFW12464.1, SFW12474.1, SFW12485.1, SFW12496.1, SFW12508.1
Symport, and Sodium:solute symporter family: SFW50148.1, SFW53235.1, SFW13301.1, SFW13317.1, SFW42237.1, SFW46306.1
Mixed, incl. Aminopeptidase activity: SFW28719.1, SFW28728.1, SFW28771.1, SFW28783.1, SFW28795.1
Mixed, incl. WYL domain, and NUDIX hydrolase: SFW34345.1, SFW34354.1, SFW37779.1, SFW37791.1, SFW47153.1, SFW47166.1, SFW47180.1, SFW47210.1, SFW47238.1, SFW47254.1, SFW48110.1, SFW48124.1
Mixed, incl. WYL domain: SFW34345.1, SFW34354.1, SFW47153.1, SFW47166.1, SFW47180.1
Mixed, incl. Polysaccharide catabolic process, and Glycosyl hydrolase family 9: SFW49478.1, SFW49576.1, SFW49675.1, SFW50291.1, SFW50353.1, SFW52178.1, SFW54453.1, SFW10896.1, SFW11051.1, SFW11056.1, SFW11499.1, SFW11508.1, SFW11998.1, SFW12010.1, SFW12307.1, SFW12424.1, SFW13536.1, SFW15125.1, SFW19514.1, SFW20018.1, SFW20129.1, SFW20723.1, xynD, SFW23806.1, SFW24128.1, SFW26818.1, SFW26829.1, SFW27379.1, SFW29730.1, SFW30519.1, SFW30713.1, SFW32729.1, SFW33477.1, SFW34879.1, SFW35111.1, SFW35122.1, SFW35481.1, SFW36813.1, SFW36901.1, SFW36914.1, SFW37672.1, SFW38169.1, SFW40331.1, SFW40724.1, SFW41375.1, SFW44860.1, SFW45436.1, xynA, SFW45583.1, SFW45596.1, SFW46183.1, SFW46238.1, cesA, SFW47787.1, SFW48788.1, SFW48799.1
Mixed, incl. Polysaccharide catabolic process, and Glycosyl hydrolase family 9: SFW49478.1, SFW49576.1, SFW49675.1, SFW50291.1, SFW50353.1, SFW52178.1, SFW54453.1, SFW10896.1, SFW11051.1, SFW11499.1, SFW11508.1, SFW11998.1, SFW12010.1, SFW12307.1, SFW12424.1, SFW13536.1, SFW15125.1, SFW19514.1, SFW20018.1, SFW20129.1, SFW20723.1, SFW23806.1, SFW24128.1, SFW26818.1, SFW26829.1, SFW27379.1, SFW30519.1, SFW32729.1, SFW33477.1, SFW34879.1, SFW35111.1, SFW35122.1, SFW35481.1, SFW36813.1, SFW36901.1, SFW36914.1, SFW37672.1, SFW38169.1, SFW40331.1, SFW40724.1, SFW41375.1, SFW45436.1, xynA, SFW46238.1, cesA, SFW47787.1, SFW48788.1, SFW48799.1
Mixed, incl. Polysaccharide catabolic process, and Carbohydrate binding module family 6: SFW49478.1, SFW49576.1, SFW49675.1, SFW52178.1, SFW54453.1, SFW10896.1, SFW11051.1, SFW11998.1, SFW12010.1, SFW12307.1, SFW12424.1, SFW15125.1, SFW19514.1, SFW20018.1, SFW20129.1, SFW23806.1, SFW24128.1, SFW26818.1, SFW26829.1, SFW27379.1, SFW30519.1, SFW32729.1, SFW33477.1, SFW34879.1, SFW35122.1, SFW36813.1, SFW36901.1, SFW36914.1, SFW37672.1, SFW38169.1, SFW40331.1, SFW40724.1, SFW41375.1, SFW45436.1, xynA, cesA, SFW47787.1, SFW48788.1, SFW48799.1
Mixed, incl. Polysaccharide catabolic process, and Carbohydrate binding module family 6: SFW49478.1, SFW49576.1, SFW49675.1, SFW52178.1, SFW10896.1, SFW11051.1, SFW11998.1, SFW12010.1, SFW12307.1, SFW12424.1, SFW15125.1, SFW19514.1, SFW20018.1, SFW20129.1, SFW23806.1, SFW24128.1, SFW26818.1, SFW26829.1, SFW27379.1, SFW32729.1, SFW33477.1, SFW35122.1, SFW36813.1, SFW37672.1, SFW38169.1, SFW40331.1, SFW40724.1, SFW41375.1, SFW45436.1, xynA, cesA, SFW47787.1
Mixed, incl. Glucan catabolic process, and Carbohydrate binding module family 6: SFW49478.1, SFW49576.1, SFW52178.1, SFW10896.1, SFW11051.1, SFW12307.1, SFW12424.1, SFW15125.1, SFW20018.1, SFW20129.1, SFW23806.1, SFW24128.1, SFW26818.1, SFW26829.1, SFW27379.1, SFW32729.1, SFW33477.1, SFW35122.1, SFW36813.1, SFW37672.1, SFW38169.1, SFW40331.1, SFW40724.1, SFW41375.1
Mixed, incl. Glucan catabolic process, and Carbohydrate binding module family 6: SFW49478.1, SFW10896.1, SFW11051.1, SFW12307.1, SFW15125.1, SFW20018.1, SFW20129.1, SFW23806.1, SFW26818.1, SFW26829.1, SFW27379.1, SFW32729.1, SFW35122.1, SFW36813.1, SFW37672.1, SFW40331.1, SFW40724.1
Mixed, incl. Carbohydrate binding module family 6, and Glycosyl hydrolase family 65, N-terminal domain: SFW49478.1, SFW10896.1, SFW15125.1, SFW20129.1, SFW26818.1, SFW26829.1, SFW27379.1, SFW32729.1, SFW36813.1, SFW40331.1, SFW40724.1
Cellulose Binding Domain Type IV, and Ricin B-like lectins: SFW49478.1, SFW20129.1, SFW27379.1, SFW32729.1, SFW40331.1
Cellulase (glycosyl hydrolase family 5), and Glycosyl hydrolase 94: SFW49576.1, SFW52178.1, SFW12424.1, SFW24128.1, SFW33477.1, SFW38169.1, SFW41375.1
Mixed, incl. Ribonuclease III domain, and OBG-type guanine nucleotide-binding (G) domain: SFW12455.1, SFW33350.1, obg, mrnC, SFW33379.1
Mixed, incl. Glycoside hydrolase family 26, and Secreted: SFW49675.1, SFW12010.1, SFW19514.1, SFW45436.1, cesA, SFW47787.1
Glycoside hydrolase family 9, and Extracellular organelle: SFW54453.1, SFW30519.1, SFW34879.1, SFW36901.1, SFW36914.1, SFW48788.1, SFW48799.1
Mannosidase activity, and Glycosyl hydrolase family 9: SFW50291.1, SFW11499.1, SFW11508.1, SFW35111.1, SFW46238.1
Licheninase activity, and Cellulose Binding Domain Type IV: SFW11056.1, xynD, SFW30713.1, SFW45583.1, SFW45596.1, SFW46183.1
Xylanase activity, and Glycosyl hydrolases family 43: SFW51919.1, SFW10872.1, SFW11806.1, SFW12328.1, SFW13356.1, SFW23128.1, SFW29627.1, SFW34773.1, SFW34987.1, SFW35153.1, SFW35168.1, SFW35584.1, SFW35651.1, SFW40968.1, SFW43405.1, SFW45447.1, SFW45486.1, SFW45607.1, SFW45722.1, SFW45787.1
Xylan catabolic process, and Arabinan metabolic process: SFW51919.1, SFW11806.1, SFW13356.1, SFW23128.1, SFW29627.1, SFW34773.1, SFW34987.1, SFW35153.1, SFW35584.1, SFW35651.1, SFW40968.1, SFW45447.1, SFW45607.1, SFW45722.1, SFW45787.1
Putative esterase, and Arabinan metabolic process: SFW51919.1, SFW13356.1, SFW29627.1, SFW34773.1, SFW34987.1, SFW35153.1, SFW45447.1, SFW45607.1, SFW45722.1, SFW45787.1
alpha-L-arabinofuranosidase activity, and Glycosyl hydrolase family 10: SFW51919.1, SFW34773.1, SFW34987.1, SFW45607.1, SFW45787.1
Glycosyl hydrolases family 43, and Beta-galactosidase complex: SFW10872.1, SFW12328.1, SFW35168.1, SFW43405.1, SFW45486.1
